DNA replication in Gallionella capsiferriformans ES-2

Class: Genetic information processing. Proteins placed by automatic annotation (unreviewed entries).

Member: ribonucleoside-diphosphate reductase (EC 1.17.4.1). Genes: Galf_0372 (D9SJR7), Galf_0373 (D9SJR9)
  a 2'-deoxyribonucleoside 5'-diphosphate + [thioredoxin]-disulfide + H2O = a ribonucleoside 5'-diphosphate + [thioredoxin]-dithiol [RHEA:23252]
